# Protein biosynthesis > translation initiation > Pre-Initiation Complex (PIC) module > eIF2 Met-tRNA binding factor activity > eIF2 Met-tRNA binding factor complex > component eIF2-alpha

Organism: Avicennia marina
Source: MapMan bin assignment (PLAZA 5.0)

Genes assigned to this bin (1):
- MSTRG.8931

Identifier: 17.4.1.2.1.1
Parent bin: Protein biosynthesis > translation initiation > Pre-Initiation Complex (PIC) module > eIF2 Met-tRNA binding factor activity > eIF2 Met-tRNA binding factor complex
